Amino Acid Metabolism in Vagococcus teuberi DSM 21459
Subsystem of EMBL GEMs Vagococcus teuberi DSM 21459, a genome-scale metabolic model of Vagococcus teuberi DSM 21459. It holds 3 reactions and 1 gene.
The model file names no subsystems; reactions are grouped by the subsystem or pathway that their identifiers have in BiGG, VMH, KEGG or MetaCyc, so a group may be only a fragment of its pathway.

- L-Alanine + H2O + Nicotinamide adenine dinucleotide → H+ + Nicotinamide adenine dinucleotide - reduced + Ammonium + Pyruvate in the cytosol. L-alanine dehydrogenase (EC 1.4.1.1), encoded by WP_071457190.1.
- LL-2,6-Diaminoheptanedioate + 2-Oxoglutarate → L-Glutamate + H+ + H2O + 2,3,4,5-Tetrahydrodipicolinate in the cytosol. LL-diaminopimelate aminotransferase (EC 2.6.1.83), no gene assigned.
- Glyceraldehyde 3-phosphate + L-Glutamine + Alpha-D-Ribose 5-phosphate → L-Glutamate + H+ + 3 H2O + Phosphate + Pyridoxal 5'-phosphate in the cytosol. Pyridoxal-5-phosphate synthase, no gene assigned.